One subsystem of Haecon_GEMv0.0 (haecon-GEM), a genome-scale metabolic model of Haemonchus contortus: 50 reactions and 7 genes.

reaction | equation | compartment | EC | gene rule | PMID
MAR03053 | 12,15,18,21-tetracosatetraenoyl-CoA + 11 CoA + 7 FAD + 11 H2O + 11 NAD+ => 12 acetyl-CoA + 7 FADH2 + 11 H+ + 11 NADH | peroxisome | - | - | -
MAR03054 | (9Z,12Z,15Z,18Z,21Z)-tetracosapentaenoyl-CoA + 11 CoA + 6 FAD + 11 H2O + 11 NAD+ => 12 acetyl-CoA + 6 FADH2 + 11 H+ + 11 NADH | peroxisome | - | - | -
MAR03055 | (9Z,12Z,15Z,18Z)-tetracosatetraenoyl-CoA + 11 CoA + 11 FAD + 11 H2O + 11 NAD+ => 12 acetyl-CoA + 11 FADH2 + 3 H+ + 11 NADH | peroxisome | - | - | -
MAR03057 | FAD + hexacosanoyl-CoA => (2E)-hexacosenoyl-CoA + FADH2 | peroxisome | 1.3.3.6 | V3C99_007326 or V3C99_009513 | 7876265, 17458872
MAR03058 | (2E)-hexacosenoyl-CoA + H2O => 3-hydroxyhexacosanoyl-CoA | peroxisome | 4.2.1.17 | V3C99_005832 and V3C99_013502 | 16385454, 8902629, 9089413
MAR03059 | 3-hydroxyhexacosanoyl-CoA + NAD+ => 3-oxohexacosanoyl-CoA + H+ + NADH | peroxisome | 1.1.1.35, 1.1.1.211 | V3C99_000507 and V3C99_011642 | 16385454, 8902629, 9089413
MAR03060 | 3-oxohexacosanoyl-CoA + CoA => acetyl-CoA + tetracosanoyl-CoA | peroxisome | 2.3.1.16 | V3C99_000507 and V3C99_015297 | 1679347
MAR03062 | FAD + tetracosanoyl-CoA => (2E)-tetracosenoyl-CoA + FADH2 | peroxisome | 1.3.3.6 | V3C99_007326 or V3C99_009513 | -
MAR03063 | (2E)-tetracosenoyl-CoA + H2O => 3-hydroxytetracosanoyl-CoA | peroxisome | 4.2.1.17 | V3C99_005832 and V3C99_013502 | -
MAR03064 | 3-hydroxytetracosanoyl-CoA + NAD+ => 3-oxotetracosanoyl-CoA + H+ + NADH | peroxisome | 1.1.1.35, 1.1.1.211 | V3C99_000507 and V3C99_011642 | -
MAR03065 | 3-oxotetracosanoyl-CoA + CoA => acetyl-CoA + docosanoyl-CoA | peroxisome | 2.3.1.16 | V3C99_000507 and V3C99_015297 | -
MAR03066 | docosanoyl-CoA + FAD => (2E)-docosenoyl-CoA + FADH2 | peroxisome | 1.3.3.6 | V3C99_007326 or V3C99_009513 | -
MAR03067 | (2E)-docosenoyl-CoA + H2O => 3-hydroxydocosanoyl-CoA | peroxisome | 4.2.1.17 | V3C99_005832 and V3C99_013502 | -
MAR03068 | 3-hydroxydocosanoyl-CoA + NAD+ => 3-oxodocosanoyl-CoA + H+ + NADH | peroxisome | 1.1.1.35, 1.1.1.211 | V3C99_000507 and V3C99_011642 | -
MAR03069 | 3-oxodocosanoyl-CoA + CoA => acetyl-CoA + eicosanoyl-CoA | peroxisome | 2.3.1.16 | V3C99_000507 and V3C99_015297 | -
MAR03070 | eicosanoyl-CoA + FAD => (2E)-eicosenoyl-CoA + FADH2 | peroxisome | 1.3.3.6 | V3C99_007326 or V3C99_009513 | -
MAR03071 | (2E)-eicosenoyl-CoA + H2O => 3-hydroxyeicosanoyl-CoA | peroxisome | 4.2.1.17 | V3C99_005832 and V3C99_013502 | -
MAR03072 | 3-hydroxyeicosanoyl-CoA + NAD+ => 3-oxoeicosanoyl-CoA + H+ + NADH | peroxisome | 1.1.1.35, 1.1.1.211 | V3C99_000507 and V3C99_011642 | -
MAR03073 | 3-oxoeicosanoyl-CoA + CoA => acetyl-CoA + stearoyl-CoA | peroxisome | 2.3.1.16 | V3C99_000507 and V3C99_015297 | -
MAR03074 | FAD + stearoyl-CoA => (2E)-octadecenoyl-CoA + FADH2 | peroxisome | 1.3.3.6 | V3C99_007326 or V3C99_009513 | -
MAR03075 | (2E)-octadecenoyl-CoA + H2O => 3-hydroxyoctadecanoyl-CoA | peroxisome | 4.2.1.17 | V3C99_005832 and V3C99_013502 | -
MAR03076 | 3-hydroxyoctadecanoyl-CoA + NAD+ => 3-oxooctadecanoyl-CoA + H+ + NADH | peroxisome | 1.1.1.35, 1.1.1.211 | V3C99_000507 and V3C99_011642 | -
MAR03077 | 3-oxooctadecanoyl-CoA + CoA => acetyl-CoA + palmitoyl-CoA | peroxisome | 2.3.1.16 | V3C99_000507 and V3C99_015297 | -
MAR03078 | FAD + palmitoyl-CoA => (2E)-hexadecenoyl-CoA + FADH2 | peroxisome | 1.3.3.6 | V3C99_007326 or V3C99_009513 | 17603022, 6240978, 7876265
(S)-3-Hydroxyhexadecanoyl-CoA hydro-lyase | (2E)-hexadecenoyl-CoA + H2O => (S)-3-hydroxyhexadecanoyl-CoA | peroxisome | 4.2.1.17 | V3C99_005832 and V3C99_013502 | 8012501, 8188243
(S)-3-Hydroxyhexadecanoyl-CoA:NAD+ oxidoreductase | (S)-3-hydroxyhexadecanoyl-CoA + NAD+ => 3-oxopalmitoyl-CoA + H+ + NADH | peroxisome | 1.1.1.35, 1.1.1.211 | V3C99_000507 and V3C99_011642 | 10231530, 10329704, 1550553, 1651711, 7150615, 8188243, 8687463, 9553139
myristoyl-CoA:acetylCoA C-myristoyltransferase | 3-oxopalmitoyl-CoA + CoA => acetyl-CoA + myristoyl-CoA | peroxisome | 2.3.1.16 | V3C99_000507 and V3C99_015297 | 10706581, 1121274, 1679347, 3194209, 6378901, 8241273
MAR03082 | FAD + myristoyl-CoA => (2E)-tetradecenoyl-CoA + FADH2 | peroxisome | 1.3.3.6 | V3C99_007326 or V3C99_009513 | 17603022, 6240978, 7876265
(S)-3-Hydroxytetradecanoyl-CoA hydro-lyase | (2E)-tetradecenoyl-CoA + H2O => (S)-3-hydroxytetradecanoyl-CoA | peroxisome | 4.2.1.17 | V3C99_005832 and V3C99_013502 | 8012501, 8188243
(S)-3-Hydroxytetradecanoyl-CoA:NAD+ oxidoreductase | (S)-3-hydroxytetradecanoyl-CoA + NAD+ => 3-oxotetradecanoyl-CoA + H+ + NADH | peroxisome | 1.1.1.35, 1.1.1.211 | V3C99_000507 and V3C99_011642 | 10231530, 10329704, 1550553, 1651711, 7150615, 8188243, 8687463, 9553139
Lauroyl-CoA:acetyl-CoA C-acyltransferase | 3-oxotetradecanoyl-CoA + CoA => acetyl-CoA + lauroyl-CoA | peroxisome | 2.3.1.16 | V3C99_000507 and V3C99_015297 | 1121274, 1679347, 3194209, 6378901, 8241273
MAR03086 | FAD + lauroyl-CoA => (2E)-dodecenoyl-CoA + FADH2 | peroxisome | 1.3.3.6 | V3C99_007326 or V3C99_009513 | 17603022, 6240978, 7876265
(S)-3-Hydroxydodecanoyl-CoA hydro-lyase | (2E)-dodecenoyl-CoA + H2O => (S)-3-hydroxydodecanoyl-CoA | peroxisome | 4.2.1.17 | V3C99_005832 and V3C99_013502 | 8012501, 8188243
(S)-3-hydroxydodecanoyl-CoA:NAD+ oxidoreductase | (S)-3-hydroxydodecanoyl-CoA + NAD+ => 3-oxododecanoyl-CoA + H+ + NADH | peroxisome | 1.1.1.35, 1.1.1.211 | V3C99_000507 and V3C99_011642 | 10231530, 10329704, 1550553, 1651711, 7150615, 8188243, 8687463, 9553139
Decanoyl-CoA:acetyl-CoA C-acyltransferase | 3-oxododecanoyl-CoA + CoA => acetyl-CoA + decanoyl-CoA | peroxisome | 2.3.1.16 | V3C99_000507 and V3C99_015297 | 1121274, 1679347, 3194209, 6378901, 8241273
MAR03090 | decanoyl-CoA + FAD => (2E)-decenoyl-CoA + FADH2 | peroxisome | 1.3.3.6 | V3C99_007326 or V3C99_009513 | 17603022, 6240978, 7876265
(S)-Hydroxydecanoyl-CoA hydro-lyase | (2E)-decenoyl-CoA + H2O => (S)-hydroxydecanoyl-CoA | peroxisome | 4.2.1.17 | V3C99_005832 and V3C99_013502 | 8012501, 8188243
(S)-hydroxydecanoyl-CoA:NAD+ oxidoreductase | (S)-hydroxydecanoyl-CoA + NAD+ => 3-oxodecanoyl-CoA + H+ + NADH | peroxisome | 1.1.1.35, 1.1.1.211 | V3C99_000507 and V3C99_011642 | 10231530, 10329704, 1550553, 1651711, 7150615, 8188243, 8687463, 9553139
Octanoyl-CoA:acetyl-CoA C-acyltransferase | 3-oxodecanoyl-CoA + CoA => acetyl-CoA + octanoyl-CoA | peroxisome | 2.3.1.16 | V3C99_000507 and V3C99_015297 | 1121274, 1679347, 3194209, 6378901, 8241273
MAR03094 | FAD + octanoyl-CoA => (2E)-octenoyl-CoA + FADH2 | peroxisome | 1.3.3.6 | V3C99_007326 or V3C99_009513 | 13295225, 3597357
(S)-Hydroxyoctanoyl-CoA hydro-lyase | (2E)-octenoyl-CoA + H2O => (S)-hydroxyoctanoyl-CoA | peroxisome | 4.2.1.17 | V3C99_005832 and V3C99_013502 | 8012501, 8188243, 13295248
(S)-hydroxyoctanoyl-CoA:NAD+ oxidoreductase | (S)-hydroxyoctanoyl-CoA + NAD+ => 3-oxooctanoyl-CoA + H+ + NADH | peroxisome | 1.1.1.35, 1.1.1.211 | V3C99_000507 and V3C99_011642 | 10231530, 10329704, 1550553, 1651711, 7150615, 8188243, 8687463, 9553139
Hexanoyl-CoA:acetyl-CoA C-acyltransferase | 3-oxooctanoyl-CoA + CoA => acetyl-CoA + hexanoyl-CoA | peroxisome | 2.3.1.16 | V3C99_000507 and V3C99_015297 | 1121274, 1679347, 3194209, 6378901, 8241273, 1550553
MAR03098 | FAD + hexanoyl-CoA => (2E)-hexenoyl-CoA + FADH2 | peroxisome | 1.3.3.6 | V3C99_007326 or V3C99_009513 | 13295225, 3597357
(S)-Hydroxyhexanoyl-CoA hydro-lyase | (2E)-hexenoyl-CoA + H2O => (S)-hydroxyhexanoyl-CoA | peroxisome | 4.2.1.17 | V3C99_005832 and V3C99_013502 | 8012501, 8188243, 13295248
(S)-hydroxyhexanoyl-CoA:NAD+ oxidoreductase | (S)-hydroxyhexanoyl-CoA + NAD+ => 3-oxohexanoyl-CoA + H+ + NADH | peroxisome | 1.1.1.35, 1.1.1.211 | V3C99_000507 and V3C99_011642 | 10231530, 10329704, 1550553, 1651711, 7150615, 8188243, 8687463, 9553139
butanoyl-CoA:acetyl-CoA C-butanoyltransferase | 3-oxohexanoyl-CoA + CoA => acetyl-CoA + butyryl-CoA | peroxisome | 2.3.1.16 | V3C99_000507 and V3C99_015297 | 10806397, 1121274, 1679347, 1735445, 1979337, 2048733, 3194209, 6378901, 8241273, 1550553
MAR03102 | butyryl-CoA + FAD => crotonyl-CoA + FADH2 | peroxisome | 1.3.3.6 | V3C99_007326 or V3C99_009513 | 13295225, 3597357
(S)-3-hydroxybutanoyl-CoA hydro-lyase | crotonyl-CoA + H2O => (S)-3-hydroxybutyryl-CoA | peroxisome | 4.2.1.17 | V3C99_005832 and V3C99_013502 | 1735445, 8012501, 8188243, 13295248
(S)-3-Hydroxybutanoyl-CoA:NAD+ oxidoreductase | (S)-3-hydroxybutyryl-CoA + NAD+ => acetoacetyl-CoA + H+ + NADH | peroxisome | 1.1.1.35, 1.1.1.211 | V3C99_000507 and V3C99_011642 | 10231530, 10329704, 1651711, 1735445, 6773478, 7150615, 8188243, 8687463, 9553139

Genes: V3C99_007326, V3C99_009513, V3C99_005832, V3C99_013502, V3C99_000507, V3C99_011642, V3C99_015297

Subsystem: Beta oxidation of even-chain fatty acids (peroxisomal)